Organism: Salipaludibacillus keqinensis. Proteins placed by automatic annotation (unreviewed entries).

Member: phosphatidylglycerol--prolipoprotein diacylglyceryl transferase (EC 2.5.1.145). Genes: lgt (CR194_14430, A0A323TD32)
  L-cysteinyl-[prolipoprotein] + a 1,2-diacyl-sn-glycero-3-phospho-(1'-sn-glycerol) = an S-1,2-diacyl-sn-glyceryl-L-cysteinyl-[prolipoprotein] + sn-glycerol 1-phosphate + H(+) [RHEA:56712]

Pathway: lipoprotein biosynthesis (diacylglyceryl transfer) (protein modification) in Salipaludibacillus keqinensis.
